L-cysteine biosynthesis in Loxodonta africana

Class: Amino-acid biosynthesis. Proteins placed by automatic annotation (unreviewed entries).

Sub-pathway: L-cysteine from L-homocysteine and L-serine
Step 1 of 2: cystathionine beta-synthase (EC 4.2.1.22). Genes: ENSLAFG00000009950.3 (G3T4N4)
  L-homocysteine + L-serine = L,L-cystathionine + H2O [RHEA:10112]
Step 2 of 2: cystathionine gamma-lyase (EC 4.4.1.1); homocysteine desulfhydrase (EC 4.4.1.2). Genes: ENSLAFG00000018687.3 (G3TLA8)
  L,L-cystathionine + H2O = 2-oxobutanoate + L-cysteine + NH4(+) [RHEA:14005]
  L-cysteine + H2O = hydrogen sulfide + pyruvate + NH4(+) + H(+) [RHEA:24931]
  L-homocysteine + H2O = 2-oxobutanoate + hydrogen sulfide + NH4(+) + H(+) [RHEA:14501]
  L-homoserine = 2-oxobutanoate + NH4(+) [RHEA:24923]
  L-selenocystathionine + H2O = L-selenocysteine + 2-oxobutanoate + NH4(+) [RHEA:31151]
